Molybdopterin biosynthesis in Aminobacter aganoensis

Class: Cofactor biosynthesis. Proteins placed by automatic annotation (unreviewed entries).

Member: molybdopterin synthase (EC 2.8.1.12). Genes: GGR00_000993 (A0A7X0F548)
  2 [molybdopterin-synthase sulfur-carrier protein]-C-terminal-Gly-aminoethanethioate + cyclic pyranopterin phosphate + H2O = molybdopterin + 2 [molybdopterin-synthase sulfur-carrier protein]-C-terminal Gly-Gly + 2 H(+) [RHEA:26333]
Member: molybdopterin molybdotransferase (EC 2.10.1.1). Genes: GGR00_000293 (A0A7X0F3R0)
  adenylyl-molybdopterin + molybdate = Mo-molybdopterin + AMP + H(+) [RHEA:35047]
Member: GTP 3',8-cyclase (EC 4.1.99.22). Genes: moaA (GGR00_000407, A0A7X0F408)
  GTP + AH2 + S-adenosyl-L-methionine = (8S)-3',8-cyclo-7,8-dihydroguanosine 5'-triphosphate + 5'-deoxyadenosine + L-methionine + A + H(+) [RHEA:49576]
Member: cyclic pyranopterin monophosphate synthase (EC 4.6.1.17). Genes: moaC (GGR00_000292, A0A7X0F3T3)
  (8S)-3',8-cyclo-7,8-dihydroguanosine 5'-triphosphate = cyclic pyranopterin phosphate + diphosphate [RHEA:49580]
Other members. Genes: GGR00_001424 (A0A7X0KK43)
